One subsystem of AGORA2 Paeniclostridium sordellii W2946, a genome-scale metabolic model of Paeniclostridium sordellii W2946, version 2.01: 7 reactions and 5 genes.
Reactions are grouped by the subsystem they have in other AGORA2 strains.

1. Glycolate oxidase, EC 1.1.3.15
   glycolate + O2 -> glyoxylate + Hydrogen peroxide  (cytoplasm)
   Genes: Paeniclostridium_sordellii_W2946__.RAST.CDS.328 and unknown gene

2. Glyoxylate Oxidase
   glyoxylate + Water + Nicotinamide adenine dinucleotide -> 2 proton + Nicotinamide adenine dinucleotide - reduced + oxalate(2-)  (cytoplasm)
   Genes: Paeniclostridium_sordellii_W2946__.RAST.CDS.1919

3. Glycolate oxidase, EC 1.1.3.15
   glycolate + Ubiquinone-8 -> glyoxylate + Ubiquinol-8  (cytoplasm)
   Genes: unknown gene and Paeniclostridium_sordellii_W2946__.RAST.CDS.328 and unknown gene

4. Glycolate oxidase, EC 1.1.3.15
   glycolate + Menaquinone 8 -> glyoxylate + Menaquinol 8  (cytoplasm)
   Genes: unknown genes and Paeniclostridium_sordellii_W2946__.RAST.CDS.328

5. Glycolate oxidase, EC 1.1.3.15
   2-Demethylmenaquinone 8 + glycolate -> 2-Demethylmenaquinol 8 + glyoxylate  (cytoplasm)
   Genes: unknown gene and Paeniclostridium_sordellii_W2946__.RAST.CDS.328 and unknown gene

6. lacaldehyde reductase (S-propane-1,2-diol forming), EC 1.1.1.77
   proton + (S)-lactaldehyde + Nicotinamide adenine dinucleotide - reduced <-> (S)-propane-1,2-diol + Nicotinamide adenine dinucleotide  (cytoplasm)
   Genes: Paeniclostridium_sordellii_W2946__.RAST.CDS.1014

7. L(+)-tartrate dehydratase, EC 4.2.1.32
   L-tartrate -> Water + Oxaloacetate  (cytoplasm)
   Genes: Paeniclostridium_sordellii_W2946__.RAST.CDS.3474 or Paeniclostridium_sordellii_W2946__.RAST.CDS.3475

Genes: Paeniclostridium_sordellii_W2946__.RAST.CDS.1919, Paeniclostridium_sordellii_W2946__.RAST.CDS.328, Paeniclostridium_sordellii_W2946__.RAST.CDS.1014, Paeniclostridium_sordellii_W2946__.RAST.CDS.3474, Paeniclostridium_sordellii_W2946__.RAST.CDS.3475

Subsystem: Glyoxylate and dicarboxylate metabolism